Porphyrin and chlorophyll metabolism in Lelliottia amnigena
Subsystem of Lelliottia_amnigena_S18_bc18_testmultiplegenomes (TheMEMOLab/SalmonMicrobialGenomeAtlas_SMGA), a genome-scale metabolic model of Lelliottia amnigena. It holds 22 reactions and 16 genes.
The model file names no subsystems; reactions are grouped by the subsystem or pathway that their identifiers have in BiGG, VMH, KEGG or MetaCyc, so a group may be only a fragment of its pathway.

1. 5 aminolevulinate hydro lyase adding 5 aminolevulinate and cyclizing porphobilinogen forming (R_rxn00029), EC 4.2.1.24
   2 5-Amino-4-oxopentanoate → 2 H2O + H+ + Porphobilinogen  (cytosol)
   Genes: Lelliottia_amnigena_S18_bc18__testmultiplegenomes.RAST.CDS.3781

2. porphobilinogen 4 2 carboxyethyl 3 carboxymethylpyrrol 2 ylmethyltransferase hydrolysing (R_rxn00060), EC 2.5.1.61, 4.3.1.8
   H2O + 4 Porphobilinogen → 4 Ammonium + Hydroxymethylbilane  (cytosol)
   Genes: Lelliottia_amnigena_S18_bc18__testmultiplegenomes.RAST.CDS.2641

3. Hydroxymethylbilane hydro lyasecyclizing (R_rxn02264), EC 4.2.1.75
   Hydroxymethylbilane ⇌ H2O + Uroporphyrinogen III  (cytosol)
   Genes: Lelliottia_amnigena_S18_bc18__testmultiplegenomes.RAST.CDS.2642 or Lelliottia_amnigena_S18_bc18__testmultiplegenomes.RAST.CDS.2643

4. Uroporphyrinogen III carboxy lyase (R_rxn02288), EC 4.1.1.37
   4 H+ + Uroporphyrinogen III → 4 CO2 + Coproporphyrinogen III  (cytosol)
   Genes: Lelliottia_amnigena_S18_bc18__testmultiplegenomes.RAST.CDS.3099

5. Coproporphyrinogen oxygen oxidoreductasedecarboxylating (R_rxn02303), EC 1.3.3.3
   2 H+ + O2 + Coproporphyrinogen III → 2 H2O + 2 CO2 + Protoporphyrinogen IX  (cytosol)
   Genes: Lelliottia_amnigena_S18_bc18__testmultiplegenomes.RAST.CDS.1395

6. coproporphyrinogen III S adenosyl L methionine oxidoreductasedecarboxylating (R_rxn04704), EC 1.3.98.3, 1.3.99.22
   2 S-Adenosyl-L-methionine + Coproporphyrinogen III → 2 CO2 + 2 L-Methionine + Protoporphyrinogen IX + 2 5'-Deoxyadenosine  (cytosol)
   Genes: Lelliottia_amnigena_S18_bc18__testmultiplegenomes.RAST.CDS.2782

7. ATP cobIalamin Co beta adenosyltransferase (R_rxn01084), EC 2.5.1.17
   ATP + Cob(I)alamin → Inorganic triphosphate + Adenosylcobalamin  (cytosol)
   Genes: Lelliottia_amnigena_S18_bc18__testmultiplegenomes.RAST.CDS.350

8. S 4 Amino 5 oxopentanoate 4 5 aminomutase (R_rxn01629), EC 5.4.3.8
   5-Amino-4-oxopentanoate ⇌ L-Glutamate 1-semialdehyde  (cytosol)
   Genes: Lelliottia_amnigena_S18_bc18__testmultiplegenomes.RAST.CDS.3671

9. S Adenosyl L methionine uroporphyrin III C methyltransferase (R_rxn02056), EC 4.99.1.4
   2 H+ + Siroheme ⇌ Fe2+ + Sirohydrochlorin  (cytosol)
   Genes: Lelliottia_amnigena_S18_bc18__testmultiplegenomes.RAST.CDS.2406

10. FeII oxygen oxidoreductase (R_rxn00056), EC 1.16.3.1
   4 H+ + O2 + 4 Fe2+ → 2 H2O + 4 Iron (Fe3+)  (cytosol)
   Genes: Lelliottia_amnigena_S18_bc18__testmultiplegenomes.RAST.CDS.2363

11. protoheme ferro lyase protoporphyrin forming (R_rxn00224), EC 4.99.1.1
   Fe2+ + Protoporphyrin ⇌ 2 H+ + Protoheme  (cytosol)
   Genes: Lelliottia_amnigena_S18_bc18__testmultiplegenomes.RAST.CDS.4553 or Lelliottia_amnigena_S18_bc18__testmultiplegenomes.RAST.CDS.3918

12. protoheme IX farnesyltransferase (R_rxn05120), EC 2.5.1.-
   H2O + Protoheme + Farnesyl diphosphate → H+ + Diphosphate + Heme O  (cytosol)
   Genes: Lelliottia_amnigena_S18_bc18__testmultiplegenomes.RAST.CDS.3842

13. S Adenosyl L methionine uroporphyrin III C methyltransferase (R_rxn02774), EC 1.3.1.76
   NAD+ + Dihydrosirohydrochlorin ⇌ 2 H+ + NADH + Sirohydrochlorin  (cytosol)
   Genes: Lelliottia_amnigena_S18_bc18__testmultiplegenomes.RAST.CDS.2406

14. Nicotinate nucleotide dimethylbenzimidazole phospho D ribosyltransferase (R_rxn02897), EC 2.4.2.21
   Nicotinate D-ribonucleotide + 5,6-Dimethylbenzimidazole → H+ + Nicotinate + N1-(5-Phospho-alpha-D-ribosyl)-5,6-dimethylbenzimidazole  (cytosol)
   Genes: unknown gene

15. R04594 (R_rxn03150), EC 3.1.3.73
   H2O + N1-(5-Phospho-alpha-D-ribosyl)-5,6-dimethylbenzimidazole → Phosphate + N1-(alpha-D-ribosyl)-5,6-dimethylbenzimidazole  (cytosol)
   Genes: unknown gene

16. R05223 (R_rxn03538), EC 2.7.8.26
   N1-(alpha-D-ribosyl)-5,6-dimethylbenzimidazole + Adenosine-GDP-cobinamide → H+ + GMP + Adenosylcobalamin  (cytosol)
   Genes: unknown gene

17. Uroporphyrinogen I carboxy lyase (R_rxn03384), EC 4.1.1.37
   4 H+ + Uroporphyrinogen I(8-) → 4 CO2 + Coproporphyrinogen I  (cytosol)
   Genes: Lelliottia_amnigena_S18_bc18__testmultiplegenomes.RAST.CDS.3099

18. ATP cobIyrinic acid a c diamide Cobeta adenosyltransferase (R_rxn03535), EC 2.5.1.17
   ATP + H+ + Cob(I)yrinate a,c diamide → Inorganic triphosphate + Adenosyl cobyrinate diamide  (cytosol)
   Genes: Lelliottia_amnigena_S18_bc18__testmultiplegenomes.RAST.CDS.350

19. ATP cobinamide Cobeta adenosyltransferase (R_rxn05029), EC 2.5.1.17
   ATP + H+ + Cobinamide → Inorganic triphosphate + Adenosyl cobinamide  (cytosol)
   Genes: Lelliottia_amnigena_S18_bc18__testmultiplegenomes.RAST.CDS.350

20. R05221 (R_rxn03536), EC 2.7.1.156
   ATP + Adenosyl cobinamide → H+ + ADP + Adenosyl cobinamide phosphate  (cytosol)
   Genes: Lelliottia_amnigena_S18_bc18__testmultiplegenomes.RAST.CDS.4639 or Lelliottia_amnigena_S18_bc18__testmultiplegenomes.RAST.CDS.4640

21. R05222 (R_rxn03537), EC 2.7.7.62
   GTP + Adenosyl cobinamide phosphate → H+ + Diphosphate + Adenosine-GDP-cobinamide  (cytosol)
   Genes: unknown gene

22. R06558 (R_rxn04413), EC 2.7.1.156
   GTP + Adenosyl cobinamide → H+ + GDP + Adenosyl cobinamide phosphate  (cytosol)
   Genes: Lelliottia_amnigena_S18_bc18__testmultiplegenomes.RAST.CDS.4639 or Lelliottia_amnigena_S18_bc18__testmultiplegenomes.RAST.CDS.4640

Genes: Lelliottia_amnigena_S18_bc18__testmultiplegenomes.RAST.CDS.3781, Lelliottia_amnigena_S18_bc18__testmultiplegenomes.RAST.CDS.2363, Lelliottia_amnigena_S18_bc18__testmultiplegenomes.RAST.CDS.2641, Lelliottia_amnigena_S18_bc18__testmultiplegenomes.RAST.CDS.4553, Lelliottia_amnigena_S18_bc18__testmultiplegenomes.RAST.CDS.3918, Lelliottia_amnigena_S18_bc18__testmultiplegenomes.RAST.CDS.350, Lelliottia_amnigena_S18_bc18__testmultiplegenomes.RAST.CDS.3671, Lelliottia_amnigena_S18_bc18__testmultiplegenomes.RAST.CDS.2406, Lelliottia_amnigena_S18_bc18__testmultiplegenomes.RAST.CDS.2642, Lelliottia_amnigena_S18_bc18__testmultiplegenomes.RAST.CDS.2643, Lelliottia_amnigena_S18_bc18__testmultiplegenomes.RAST.CDS.3099, Lelliottia_amnigena_S18_bc18__testmultiplegenomes.RAST.CDS.1395, Lelliottia_amnigena_S18_bc18__testmultiplegenomes.RAST.CDS.4639, Lelliottia_amnigena_S18_bc18__testmultiplegenomes.RAST.CDS.4640, Lelliottia_amnigena_S18_bc18__testmultiplegenomes.RAST.CDS.2782, Lelliottia_amnigena_S18_bc18__testmultiplegenomes.RAST.CDS.3842